A KEGG organism pathway
Organism: Caminibacter mediatlanticus (Prokaryotes > Bacteria > Campylobacterota > Caminibacter)
Genes are placed on KEGG's reference pathway by orthology. The organism may not use every step.

Reaction sequence 1:
1. Nitrate => Nitrite. Nitrite + H2O + 2 Oxidized ferredoxin <=> Nitrate + 2 Reduced ferredoxin (R00791, EC 1.7.7.2). Catalysed by ferredoxin-nitrate reductase: FE773_05415, FE773_06995. Alternatively: Nitrite + Acceptor + H2O <=> Nitrate + Reduced acceptor (R00798, EC 1.7.99.-). Catalysed by nitrate reductase (cytochrome): napA (FE773_04000); nitrate reductase (cytochrome), electron transfer subunit: FE773_03985.
2. Nitrite => Ammonia. Ammonia + 2 H2O + 6 Oxidized ferredoxin <=> Nitrite + 6 Reduced ferredoxin + 6 H+ (R00790, EC 1.7.7.1). Catalysed by ferredoxin-nitrite reductase: FE773_05370.

Further reactions:
Hydroxylamine => Nitrite. Hydroxylamine + H2O + 4 Ferricytochrome c <=> Nitrite + 4 Ferrocytochrome c + 5 H+ (R10164, EC 1.7.2.6). Catalysed by hydroxylamine dehydrogenase: FE773_03965.
Nitrate => Nitrite. 2 Ferrocytochrome + Nitrate <=> 2 Ferricytochrome + Nitrite + H2O (R03071, EC 1.9.6.1). Catalysed by nitrate reductase (cytochrome): napA.
Ammonia => L-Glutamine. ATP + L-Glutamate + Ammonia <=> ADP + Orthophosphate + L-Glutamine (R00253, EC 6.3.1.2). Catalysed by glutamine synthetase: glnA (FE773_08005).
L-Glutamate <=> Ammonia. L-Glutamate + NAD+ + H2O <=> 2-Oxoglutarate + Ammonia + NADH + H+ (R00243, EC 1.4.1.2). Catalysed by glutamate dehydrogenase: FE773_05095.
L-Glutamate <=> Ammonia. L-Glutamate + NADP+ + H2O <=> 2-Oxoglutarate + Ammonia + NADPH + H+ (R00248, EC 1.4.1.13). Catalysed by glutamate synthase (NADPH) large chain: gltB (FE773_02210); glutamate synthase (NADPH) small chain: FE773_06910.
L-Glutamine => L-Glutamate. 2 L-Glutamate + NADP+ <=> L-Glutamine + 2-Oxoglutarate + NADPH + H+ (R00114, EC 1.4.1.13). Catalysed by glutamate synthase (NADPH) large chain: gltB; glutamate synthase (NADPH) small chain: FE773_06910.
CO2 => HCO3-. HCO3- + H+ <=> CO2 + H2O (R10092, EC 4.2.1.1). Catalysed by carbonic anhydrase: FE773_07970; carbonic anhydrase: FE773_05915.
Hydroxylamine => Ammonia. Ammonia + NAD+ + H2O <=> Hydroxylamine + NADH + H+ (R00143, EC 1.7.99.1). Catalysed by hydroxylamine reductase: hcp (FE773_06985).
2-Nitropropane => Nitrite. Ethylnitronate + Oxygen + Reduced FMN <=> Acetaldehyde + Nitrite + FMN + H2O (R00025, EC 1.13.12.16). Catalysed by nitronate monooxygenase: FE773_07960.

Other genes on the map:
FE773_05435: NarK/NasA family nitrate transporter [K02575]

This pathway is Nitrogen metabolism - Caminibacter mediatlanticus.
KEGG pathway cmed00910
Class: Metabolism > Energy metabolism

Modules complete in this genome:
Assimilatory nitrate reduction, nitrate => ammonia (M00531)
